Organism: Anopheles merus. Proteins placed by automatic annotation (unreviewed entries).

Member: 3-hydroxyacyl-[acyl-carrier-protein] dehydratase (EC 4.2.1.59); 3-oxoacyl-[acyl-carrier-protein] reductase (EC 1.1.1.100); beta-ketoacyl-[acyl-carrier-protein] synthase I (EC 2.3.1.41); enoyl-[acyl-carrier-protein] reductase (NADPH, Re-specific) (EC 1.3.1.39); enoyl-[acyl-carrier-protein] reductase (EC 1.3.1.104); oleoyl-[acyl-carrier-protein] hydrolase (EC 3.1.2.14); [acyl-carrier-protein] S-acetyltransferase (EC 2.3.1.38). Genes: AMEM005400 (A0A182UXM1)
  a (3R)-hydroxyacyl-[ACP] = a (2E)-enoyl-[ACP] + H2O [RHEA:13097]
  (3R)-hydroxydecanoyl-[ACP] = (2E)-decenoyl-[ACP] + H2O [RHEA:41860]
  a (3R)-hydroxyacyl-[ACP] + NADP(+) = a 3-oxoacyl-[ACP] + NADPH + H(+) [RHEA:17397]
  a fatty acyl-[ACP] + malonyl-[ACP] + H(+) = a 3-oxoacyl-[ACP] + holo-[ACP] + CO2 [RHEA:22836]
  hexanoyl-[ACP] + malonyl-[ACP] + H(+) = 3-oxooctanoyl-[ACP] + holo-[ACP] + CO2 [RHEA:41836]
  decanoyl-[ACP] + malonyl-[ACP] + H(+) = 3-oxododecanoyl-[ACP] + holo-[ACP] + CO2 [RHEA:41868]
  dodecanoyl-[ACP] + malonyl-[ACP] + H(+) = 3-oxotetradecanoyl-[ACP] + holo-[ACP] + CO2 [RHEA:41884]
  octanoyl-[ACP] + malonyl-[ACP] + H(+) = 3-oxodecanoyl-[ACP] + holo-[ACP] + CO2 [RHEA:41852]
  tetradecanoyl-[ACP] + malonyl-[ACP] + H(+) = 3-oxohexadecanoyl-[ACP] + holo-[ACP] + CO2 [RHEA:41900]
  butanoyl-[ACP] + malonyl-[ACP] + H(+) = 3-oxohexanoyl-[ACP] + holo-[ACP] + CO2 [RHEA:41820]
  a 2,3-saturated acyl-[ACP] + NADP(+) = a (2E)-enoyl-[ACP] + NADPH + H(+) [RHEA:22564]
  (3R)-hydroxyhexadecanoyl-[ACP] = (2E)-hexadecenoyl-[ACP] + H2O [RHEA:41908]
  (3R)-hydroxybutanoyl-[ACP] = (2E)-butenoyl-[ACP] + H2O [RHEA:41808]
  (2E)-butenoyl-[ACP] + NADPH + H(+) = butanoyl-[ACP] + NADP(+) [RHEA:41812]
  3-oxohexanoyl-[ACP] + NADPH + H(+) = (3R)-hydroxyhexanoyl-[ACP] + NADP(+) [RHEA:41824]
  hexadecanoyl-[ACP] + malonyl-[ACP] + H(+) = 3-oxooctadecanoyl-[ACP] + holo-[ACP] + CO2 [RHEA:41916]
  (3R)-hydroxyoctanoyl-[ACP] = (2E)-octenoyl-[ACP] + H2O [RHEA:41844]
  (3R)-hydroxydodecanoyl-[ACP] = (2E)-dodecenoyl-[ACP] + H2O [RHEA:41876]
  3-oxohexadecanoyl-[ACP] + NADPH + H(+) = (3R)-hydroxyhexadecanoyl-[ACP] + NADP(+) [RHEA:41904]
  (3R)-hydroxyhexanoyl-[ACP] = (2E)-hexenoyl-[ACP] + H2O [RHEA:41828]
  3-oxodecanoyl-[ACP] + NADPH + H(+) = (3R)-hydroxydecanoyl-[ACP] + NADP(+) [RHEA:41856]
  (3R)-hydroxytetradecanoyl-[ACP] = (2E)-tetradecenoyl-[ACP] + H2O [RHEA:41892]
  3-oxooctanoyl-[ACP] + NADPH + H(+) = (3R)-hydroxyoctanoyl-[ACP] + NADP(+) [RHEA:41840]
  3-oxobutanoyl-[ACP] + NADPH + H(+) = (3R)-hydroxybutanoyl-[ACP] + NADP(+) [RHEA:41804]
  hexadecanoyl-[ACP] + H2O = hexadecanoate + holo-[ACP] + H(+) [RHEA:41932]
  (2E)-hexenoyl-[ACP] + NADPH + H(+) = hexanoyl-[ACP] + NADP(+) [RHEA:41832]
  (2E)-hexadecenoyl-[ACP] + NADPH + H(+) = hexadecanoyl-[ACP] + NADP(+) [RHEA:41912]
  (2E)-decenoyl-[ACP] + NADPH + H(+) = decanoyl-[ACP] + NADP(+) [RHEA:41864]
  (2E)-dodecenoyl-[ACP] + NADPH + H(+) = dodecanoyl-[ACP] + NADP(+) [RHEA:41880]
  holo-[ACP] + acetyl-CoA = acetyl-[ACP] + CoA [RHEA:41788]
  tetradecanoyl-[ACP] + H2O = tetradecanoate + holo-[ACP] + H(+) [RHEA:30123]
  3-oxooctadecanoyl-[ACP] + NADPH + H(+) = (3R)-hydroxyoctadecanoyl-[ACP] + NADP(+) [RHEA:41920]
  acetyl-[ACP] + malonyl-[ACP] + H(+) = 3-oxobutanoyl-[ACP] + holo-[ACP] + CO2 [RHEA:41800]
  3-oxotetradecanoyl-[ACP] + NADPH + H(+) = (3R)-hydroxytetradecanoyl-[ACP] + NADP(+) [RHEA:41888]
  (2E)-tetradecenoyl-[ACP] + NADPH + H(+) = tetradecanoyl-[ACP] + NADP(+) [RHEA:41896]
  3-oxododecanoyl-[ACP] + NADPH + H(+) = (3R)-hydroxydodecanoyl-[ACP] + NADP(+) [RHEA:41872]
  (2E)-octadecenoyl-[ACP] + NADPH + H(+) = octadecanoyl-[ACP] + NADP(+) [RHEA:41928]
  (2E)-octenoyl-[ACP] + NADPH + H(+) = octanoyl-[ACP] + NADP(+) [RHEA:41848]
  (3R)-hydroxyoctadecanoyl-[ACP] = (2E)-octadecenoyl-[ACP] + H2O [RHEA:41924]
Member: 3-hydroxyacyl-[acyl-carrier-protein] dehydratase (EC 4.2.1.59); 3-oxoacyl-[acyl-carrier-protein] reductase (EC 1.1.1.100); beta-ketoacyl-[acyl-carrier-protein] synthase I (EC 2.3.1.41); enoyl-[acyl-carrier-protein] reductase (NADPH, Re-specific) (EC 1.3.1.39); enoyl-[acyl-carrier-protein] reductase (EC 1.3.1.104); oleoyl-[acyl-carrier-protein] hydrolase (EC 3.1.2.14); [acyl-carrier-protein] S-acetyltransferase (EC 2.3.1.38). Genes: AMEM009167 (A0A182V5F6)
  a (3R)-hydroxyacyl-[ACP] = a (2E)-enoyl-[ACP] + H2O [RHEA:13097]
  (3R)-hydroxydecanoyl-[ACP] = (2E)-decenoyl-[ACP] + H2O [RHEA:41860]
  a (3R)-hydroxyacyl-[ACP] + NADP(+) = a 3-oxoacyl-[ACP] + NADPH + H(+) [RHEA:17397]
  a fatty acyl-[ACP] + malonyl-[ACP] + H(+) = a 3-oxoacyl-[ACP] + holo-[ACP] + CO2 [RHEA:22836]
  octanoyl-[ACP] + malonyl-[ACP] + H(+) = 3-oxodecanoyl-[ACP] + holo-[ACP] + CO2 [RHEA:41852]
  dodecanoyl-[ACP] + malonyl-[ACP] + H(+) = 3-oxotetradecanoyl-[ACP] + holo-[ACP] + CO2 [RHEA:41884]
  tetradecanoyl-[ACP] + malonyl-[ACP] + H(+) = 3-oxohexadecanoyl-[ACP] + holo-[ACP] + CO2 [RHEA:41900]
  decanoyl-[ACP] + malonyl-[ACP] + H(+) = 3-oxododecanoyl-[ACP] + holo-[ACP] + CO2 [RHEA:41868]
  hexanoyl-[ACP] + malonyl-[ACP] + H(+) = 3-oxooctanoyl-[ACP] + holo-[ACP] + CO2 [RHEA:41836]
  butanoyl-[ACP] + malonyl-[ACP] + H(+) = 3-oxohexanoyl-[ACP] + holo-[ACP] + CO2 [RHEA:41820]
  a 2,3-saturated acyl-[ACP] + NADP(+) = a (2E)-enoyl-[ACP] + NADPH + H(+) [RHEA:22564]
  (3R)-hydroxyhexadecanoyl-[ACP] = (2E)-hexadecenoyl-[ACP] + H2O [RHEA:41908]
  (3R)-hydroxydodecanoyl-[ACP] = (2E)-dodecenoyl-[ACP] + H2O [RHEA:41876]
  (3R)-hydroxybutanoyl-[ACP] = (2E)-butenoyl-[ACP] + H2O [RHEA:41808]
  (3R)-hydroxyoctanoyl-[ACP] = (2E)-octenoyl-[ACP] + H2O [RHEA:41844]
  3-oxohexadecanoyl-[ACP] + NADPH + H(+) = (3R)-hydroxyhexadecanoyl-[ACP] + NADP(+) [RHEA:41904]
  3-oxobutanoyl-[ACP] + NADPH + H(+) = (3R)-hydroxybutanoyl-[ACP] + NADP(+) [RHEA:41804]
  (3R)-hydroxyhexanoyl-[ACP] = (2E)-hexenoyl-[ACP] + H2O [RHEA:41828]
  3-oxodecanoyl-[ACP] + NADPH + H(+) = (3R)-hydroxydecanoyl-[ACP] + NADP(+) [RHEA:41856]
  (2E)-butenoyl-[ACP] + NADPH + H(+) = butanoyl-[ACP] + NADP(+) [RHEA:41812]
  3-oxooctanoyl-[ACP] + NADPH + H(+) = (3R)-hydroxyoctanoyl-[ACP] + NADP(+) [RHEA:41840]
  (3R)-hydroxytetradecanoyl-[ACP] = (2E)-tetradecenoyl-[ACP] + H2O [RHEA:41892]
  3-oxohexanoyl-[ACP] + NADPH + H(+) = (3R)-hydroxyhexanoyl-[ACP] + NADP(+) [RHEA:41824]
  hexadecanoyl-[ACP] + malonyl-[ACP] + H(+) = 3-oxooctadecanoyl-[ACP] + holo-[ACP] + CO2 [RHEA:41916]
  (2E)-tetradecenoyl-[ACP] + NADPH + H(+) = tetradecanoyl-[ACP] + NADP(+) [RHEA:41896]
  (2E)-octenoyl-[ACP] + NADPH + H(+) = octanoyl-[ACP] + NADP(+) [RHEA:41848]
  (3R)-hydroxyoctadecanoyl-[ACP] = (2E)-octadecenoyl-[ACP] + H2O [RHEA:41924]
  3-oxododecanoyl-[ACP] + NADPH + H(+) = (3R)-hydroxydodecanoyl-[ACP] + NADP(+) [RHEA:41872]
  acetyl-[ACP] + malonyl-[ACP] + H(+) = 3-oxobutanoyl-[ACP] + holo-[ACP] + CO2 [RHEA:41800]
  3-oxotetradecanoyl-[ACP] + NADPH + H(+) = (3R)-hydroxytetradecanoyl-[ACP] + NADP(+) [RHEA:41888]
  (2E)-decenoyl-[ACP] + NADPH + H(+) = decanoyl-[ACP] + NADP(+) [RHEA:41864]
  (2E)-dodecenoyl-[ACP] + NADPH + H(+) = dodecanoyl-[ACP] + NADP(+) [RHEA:41880]
  3-oxooctadecanoyl-[ACP] + NADPH + H(+) = (3R)-hydroxyoctadecanoyl-[ACP] + NADP(+) [RHEA:41920]
  hexadecanoyl-[ACP] + H2O = hexadecanoate + holo-[ACP] + H(+) [RHEA:41932]
  holo-[ACP] + acetyl-CoA = acetyl-[ACP] + CoA [RHEA:41788]
  (2E)-octadecenoyl-[ACP] + NADPH + H(+) = octadecanoyl-[ACP] + NADP(+) [RHEA:41928]
  (2E)-hexenoyl-[ACP] + NADPH + H(+) = hexanoyl-[ACP] + NADP(+) [RHEA:41832]
  (2E)-hexadecenoyl-[ACP] + NADPH + H(+) = hexadecanoyl-[ACP] + NADP(+) [RHEA:41912]
  tetradecanoyl-[ACP] + H2O = tetradecanoate + holo-[ACP] + H(+) [RHEA:30123]
Member: very-long-chain (3R)-3-hydroxyacyl-CoA dehydratase (EC 4.2.1.134). Genes: AMEM004633 (A0A182UW19)
  a very-long-chain (3R)-3-hydroxyacyl-CoA = a very-long-chain (2E)-enoyl-CoA + H2O [RHEA:45812]
Other members. Genes: AMEM007032 (A0A182V0Z4)

Pathway: fatty acid biosynthesis (lipid metabolism) in Anopheles merus.
